# Photosynthesis > photophosphorylation > photosystem I > LHC-I complex > component LHCa6

Organism: Dioscorea dumetorum
Source: MapMan bin assignment (PLAZA 5.0)

Genes assigned to this bin (1):
- DDU023G0013

Identifier: 1.1.4.1.6
Parent bin: Photosynthesis > photophosphorylation > photosystem I > LHC-I complex
